One subsystem of Gut microbiome atlas model msp_0962, a genome-scale metabolic model of unclassified Anaerotruncus (metagenomic species pangenome msp_0962): 15 reactions.
The model file names no subsystems; reactions are grouped by the subsystem or pathway that their identifiers have in BiGG, VMH, KEGG or MetaCyc, so a group may be only a fragment of its pathway.

1. NAD+ phosphohydrolase, EC 3.6.1.22, 3.6.1.9
   H2O + NAD => AMP + Nicotinamide ribonucleotide  (cytosol)

2. ATP:nicotinamide-nucleotide adenylyltransferase, EC 2.7.7.1, 2.7.7.18
   ATP + Nicotinamide ribonucleotide <=> NAD + PPi  (cytosol)

3. Nicotinamide-D-ribonucleotide amidohydrolase, EC 3.5.1.42
   H2O + Nicotinamide ribonucleotide => NH3 + Nicotinate ribonucleotide  (cytosol)

4. ATP:nicotinamide-nucleotide adenylyltransferase, EC 2.7.7.1, 2.7.7.18
   ATP + Nicotinate ribonucleotide <=> PPi + Deamido-NAD  (cytosol)

5. Deamido-NAD+:L-glutamine amido-ligase (AMP-forming), EC 6.3.5.1
   H2O + ATP + L-Glutamine + Deamido-NAD => NAD + PPi + AMP + L-Glutamate  (cytosol)

6. Deamino-NAD+ nucleotidohydrolase, EC 3.6.1.9, 3.6.1.22
   H2O + Deamido-NAD => AMP + Nicotinate ribonucleotide  (cytosol)

7. Nicotinate D-ribonucleotide phosphohydrolase, EC 3.1.3.5
   H2O + Nicotinate ribonucleotide => Phosphate + H+ + Nicotinate D-ribonucleoside  (cytosol)

8. Nicotinate D-ribonucleoside:orthophosphate ribosyltransferase, EC 2.4.2.1
   Phosphate + Nicotinate D-ribonucleoside <=> Niacin + Ribose 1-phosphate  (cytosol)

9. N-Ribosylnicotinamide:orthophosphate ribosyltransferase, EC 2.4.2.1
   Phosphate + N-Ribosylnicotinamide <=> Nicotinamide + Ribose 1-phosphate  (cytosol)

10. Nicotinate-nucleotide:pyrophosphate phosphoribosyltransferase, EC 2.4.2.19
   CO2 + PPi + Nicotinate ribonucleotide <=> 2 H+ + PRPP + Quinolinate  (cytosol)

11. Nicotinamide ribonucleotide phosphohydrolase, EC 3.1.3.5
   H2O + Nicotinamide ribonucleotide => Phosphate + H+ + N-Ribosylnicotinamide  (cytosol)

12. ATP:NAD+ 2'-phosphotransferase, EC 2.7.1.23
   ATP + NAD => NADP + ADP  (cytosol)

13. L-aspartate oxidase, EC 1.4.3.16
   O2 + L-Aspartate => H2O2 + H+ + Iminoaspartate  (cytosol)

14. quinolinate synthase, EC 2.5.1.72
   Glycerone-phosphate + Iminoaspartate => 2 H2O + Phosphate + H+ + Quinolinate  (cytosol)

15. 2,3-Dimethylmalate hydro-lyase, EC 4.2.1.85
   2,3-Dimethylmalate <=> H2O + Dimethylmaleic acid  (cytosol)

Subsystem: Nicotinate and nicotinamide metabolism